Organism: Rattus norvegicus (translated from human by orthology)
Evidence: text mining, prediction, high-throughput screens or automatic expansion of pathway diagrams; not curated as such by hand

Text-mined or predicted regulation:
1. Transcription factors without a cited paper, each regulates transcription of [this gene product]: A0A8I5ZMQ8, Foxa1, Gata2, Gata3, Tp53 [PAZAR, DoRothEA confidence D]; Atf4, Hmbox1 [ReMap, DoRothEA confidence D]

Target: A6IE85
Identifier: A6IE85